Phospholipid biosynthesis in Carboxydothermus hydrogenoformans Z-2901

Genome GCF_000012865.1 (Clostridia); 4 of 8 orthologous groups present.

- PlsC, 1-acyl-sn-glycerol-3-phosphate acyltransferase (COG0204; EC 2.3.1.51): CHY_RS08955 (WP_226986701.1, 184 aa)
  a 1-acyl-sn-glycero-3-phosphate + an acyl-CoA = a 1,2-diacyl-sn-glycero-3-phosphate + CoA
- CdsA, CDP-diglyceride synthetase (COG0575; EC 2.7.7.41): CHY_RS08310 (WP_011344674.1, 253 aa)
  a 1,2-diacyl-sn-glycero-3-phosphate + CTP + H(+) = a CDP-1,2-diacyl-sn-glycerol + diphosphate
- Psd, Phosphatidylserine decarboxylase (COG0688; EC 4.1.1.65): CHY_RS04220 (WP_011343844.1, 213 aa)
  a 1,2-diacyl-sn-glycero-3-phospho-L-serine + H(+) = a 1,2-diacyl-sn-glycero-3-phosphoethanolamine + CO2
- PgpB, Membrane-associated phospholipid phosphatase (COG0671; EC 3.1.3.27): CHY_RS08620 (WP_011344744.1, 176 aa), CHY_RS09015 (WP_011344831.1, 216 aa)
  a 1,2-diacyl-sn-glycero-3-phospho-(1'-sn-glycero-3'-phosphate) + H2O = a 1,2-diacyl-sn-glycero-3-phospho-(1'-sn-glycerol) + phosphate
Not found in this genome: PlsB (COG2937), Cls (COG1502), PgsA (COG0558), PgpA (COG1267)
